Organism: Cricetibacter osteomyelitidis. Proteins placed by automatic annotation (unreviewed entries).

Sub-pathway: IMP from 5-formamido-1-(5-phospho-D-ribosyl)imidazole-4-carboxamide
Step 1 of 1: IMP cyclohydrolase (EC 3.5.4.10); phosphoribosylaminoimidazolecarboxamide formyltransferase (EC 2.1.2.3). Genes: purH (EDC44_11112, A0A4R2TJR0)
  IMP + H2O = 5-formamido-1-(5-phospho-D-ribosyl)imidazole-4-carboxamide [RHEA:18445]
  (6R)-10-formyltetrahydrofolate + 5-amino-1-(5-phospho-beta-D-ribosyl)imidazole-4-carboxamide = 5-formamido-1-(5-phospho-D-ribosyl)imidazole-4-carboxamide + (6S)-5,6,7,8-tetrahydrofolate [RHEA:22192]

Sub-pathway: N(1)-(5-phospho-D-ribosyl)glycinamide from 5-phospho-alpha-D-ribose 1-diphosphate
Step 1 of 2: amidophosphoribosyltransferase (EC 2.4.2.14). Genes: purF (EDC44_1175, A0A4R2SW09)
  5-phospho-beta-D-ribosylamine + L-glutamate + diphosphate = 5-phospho-alpha-D-ribose 1-diphosphate + L-glutamine + H2O [RHEA:14905]
Step 2 of 2: phosphoribosylamine--glycine ligase (EC 6.3.4.13). Genes: purD (EDC44_11113, A0A4V2T1W1)
  5-phospho-beta-D-ribosylamine + glycine + ATP = N(1)-(5-phospho-beta-D-ribosyl)glycinamide + ADP + phosphate + H(+) [RHEA:17453]

Sub-pathway: N(2)-formyl-N(1)-(5-phospho-D-ribosyl)glycinamide from N(1)-(5-phospho-D-ribosyl)glycinamide (10-formyl THF route)
Step 1 of 1: phosphoribosylglycinamide formyltransferase 1 (EC 2.1.2.2). Genes: purN (EDC44_11061, A0A4R2SZN8)
  N(1)-(5-phospho-beta-D-ribosyl)glycinamide + (6R)-10-formyltetrahydrofolate = N(2)-formyl-N(1)-(5-phospho-beta-D-ribosyl)glycinamide + (6S)-5,6,7,8-tetrahydrofolate + H(+) [RHEA:15053]

Sub-pathway: N(2)-formyl-N(1)-(5-phospho-D-ribosyl)glycinamide from N(1)-(5-phospho-D-ribosyl)glycinamide (formate route)
Step 1 of 1: phosphoribosylglycinamide formyltransferase 2 (EC 6.3.1.21). Genes: purT (EDC44_104137, A0A4R2T502)
  N(1)-(5-phospho-beta-D-ribosyl)glycinamide + formate + ATP = N(2)-formyl-N(1)-(5-phospho-beta-D-ribosyl)glycinamide + ADP + phosphate + H(+) [RHEA:24829]

Sub-pathway: 5-amino-1-(5-phospho-D-ribosyl)imidazole from N(2)-formyl-N(1)-(5-phospho-D-ribosyl)glycinamide
Step 1 of 2: phosphoribosylformylglycinamidine synthase (EC 6.3.5.3). Genes: purL (EDC44_10513, A0A4V2T260)
  N(2)-formyl-N(1)-(5-phospho-beta-D-ribosyl)glycinamide + L-glutamine + ATP + H2O = 2-formamido-N(1)-(5-O-phospho-beta-D-ribosyl)acetamidine + L-glutamate + ADP + phosphate + H(+) [RHEA:17129]
Step 2 of 2: phosphoribosylformylglycinamidine cyclo-ligase (EC 6.3.3.1). Genes: purM (EDC44_11060, A0A4R2SXH7)
  2-formamido-N(1)-(5-O-phospho-beta-D-ribosyl)acetamidine + ATP = 5-amino-1-(5-phospho-beta-D-ribosyl)imidazole + ADP + phosphate + H(+) [RHEA:23032]

Sub-pathway: 5-amino-1-(5-phospho-D-ribosyl)imidazole-4-carboxylate from 5-amino-1-(5-phospho-D-ribosyl)imidazole (N5-CAIR route)
Step 1 of 2: 5-(carboxyamino)imidazole ribonucleotide synthase (EC 6.3.4.18). Genes: purK (EDC44_12416, A0A4R2SUN5)
  5-amino-1-(5-phospho-beta-D-ribosyl)imidazole + hydrogencarbonate + ATP = 5-carboxyamino-1-(5-phospho-D-ribosyl)imidazole + ADP + phosphate + 2 H(+) [RHEA:19317]
Step 2 of 2: 5-(carboxyamino)imidazole ribonucleotide mutase (EC 5.4.99.18). Genes: purE (EDC44_12417, A0A4R2SPW3)
  5-carboxyamino-1-(5-phospho-D-ribosyl)imidazole + H(+) = 5-amino-1-(5-phospho-D-ribosyl)imidazole-4-carboxylate [RHEA:13193]

Sub-pathway: 5-amino-1-(5-phospho-D-ribosyl)imidazole-4-carboxamide from 5-amino-1-(5-phospho-D-ribosyl)imidazole-4-carboxylate
Step 1 of 2: phosphoribosylaminoimidazolesuccinocarboxamide synthase (EC 6.3.2.6). Genes: purC (EDC44_10614, A0A4R2T1Y1)
  5-amino-1-(5-phospho-D-ribosyl)imidazole-4-carboxylate + L-aspartate + ATP = (2S)-2-[5-amino-1-(5-phospho-beta-D-ribosyl)imidazole-4-carboxamido]succinate + ADP + phosphate + 2 H(+) [RHEA:22628]
Step 2 of 2: adenylosuccinate lyase (EC 4.3.2.2). Genes: EDC44_10466 (A0A4V2T294)
  (2S)-2-[5-amino-1-(5-phospho-beta-D-ribosyl)imidazole-4-carboxamido]succinate = 5-amino-1-(5-phospho-beta-D-ribosyl)imidazole-4-carboxamide + fumarate [RHEA:23920]
  N(6)-(1,2-dicarboxyethyl)-AMP = fumarate + AMP [RHEA:16853]

Sub-pathway: formate from 10-formyl-5,6,7,8-tetrahydrofolate
Step 1 of 1: formyltetrahydrofolate deformylase (EC 3.5.1.10). Genes: purU (EDC44_101221, A0A4V2T2L3)
  (6R)-10-formyltetrahydrofolate + H2O = (6S)-5,6,7,8-tetrahydrofolate + formate + H(+) [RHEA:19833]

Pathway: IMP biosynthesis via de novo pathway (purine metabolism) in Cricetibacter osteomyelitidis.
